Pathway: Aminoacyl-tRNA biosynthesis - Geotalea daltonii
KEGG pathway geo00970
Organism: Geotalea daltonii (Prokaryotes > Bacteria > Thermodesulfobacteriota > Geotalea)
Genes are placed on KEGG's reference pathway by orthology. The organism may not use every step.
Class: Genetic Information Processing > Translation

Reactions
L-Tyrosine => L-Tyrosyl-tRNA(Tyr). ATP + L-Tyrosine + tRNA(Tyr) <=> AMP + Diphosphate + L-Tyrosyl-tRNA(Tyr) (R02918, EC 6.1.1.1). Catalysed by tyrosyl-tRNA synthetase: tyrS (Geob_3588).
L-Alanine => L-Alanyl-tRNA. ATP + L-Alanine + tRNA(Ala) <=> AMP + Diphosphate + L-Alanyl-tRNA (R03038, EC 6.1.1.7). Catalysed by alanyl-tRNA synthetase: alaS (Geob_1118).
L-Arginine => L-Arginyl-tRNA(Arg). ATP + L-Arginine + tRNA(Arg) <=> AMP + Diphosphate + L-Arginyl-tRNA(Arg) (R03646, EC 6.1.1.19). Catalysed by arginyl-tRNA synthetase: argS (Geob_2925).
L-Asparagine => L-Asparaginyl-tRNA(Asn). ATP + L-Asparagine + tRNA(Asn) <=> AMP + Diphosphate + L-Asparaginyl-tRNA(Asn) (R03648, EC 6.1.1.22). Catalysed by asparaginyl-tRNA synthetase: asnS (Geob_2294).
L-Asparaginyl-tRNA(Asn) => L-Aspartyl-tRNA(Asn). L-Asparaginyl-tRNA(Asn) + L-Glutamate + Orthophosphate + ADP <=> L-Aspartyl-tRNA(Asn) + L-Glutamine + ATP + H2O (R04212, EC 6.3.5.6). Catalysed by aspartyl-tRNA(Asn)/glutamyl-tRNA(Gln) amidotransferase subunit A: gatA (Geob_0381); aspartyl-tRNA(Asn)/glutamyl-tRNA(Gln) amidotransferase subunit B: gatB (Geob_0382); aspartyl-tRNA(Asn)/glutamyl-tRNA(Gln) amidotransferase subunit C: gatC (Geob_0380).
L-Cysteine => L-Cysteinyl-tRNA(Cys). ATP + L-Cysteine + tRNA(Cys) <=> AMP + Diphosphate + L-Cysteinyl-tRNA(Cys) (R03650, EC 6.1.1.16). Catalysed by cysteinyl-tRNA synthetase: cysS (Geob_0551).
L-Glutamine => Glutaminyl-tRNA. ATP + L-Glutamine + tRNA(Gln) <=> AMP + Diphosphate + Glutaminyl-tRNA (R03652, EC 6.1.1.18). Catalysed by glutaminyl-tRNA synthetase: glnS (Geob_0558).
Glutaminyl-tRNA => L-Glutamyl-tRNA(Gln). Glutaminyl-tRNA + L-Glutamate + Orthophosphate + ADP <=> L-Glutamyl-tRNA(Gln) + L-Glutamine + ATP + H2O (R03905, EC 6.3.5.7). Catalysed by aspartyl-tRNA(Asn)/glutamyl-tRNA(Gln) amidotransferase subunit A: gatA; aspartyl-tRNA(Asn)/glutamyl-tRNA(Gln) amidotransferase subunit B: gatB; aspartyl-tRNA(Asn)/glutamyl-tRNA(Gln) amidotransferase subunit C: gatC.
Glycine => Glycyl-tRNA(Gly). ATP + Glycine + tRNA(Gly) <=> AMP + Diphosphate + Glycyl-tRNA(Gly) (R03654, EC 6.1.1.14). Catalysed by glycyl-tRNA synthetase alpha chain: glyQ (Geob_1576); glycyl-tRNA synthetase beta chain: glyS (Geob_1577).
L-Histidine => L-Histidyl-tRNA(His). ATP + L-Histidine + tRNA(His) <=> AMP + Diphosphate + L-Histidyl-tRNA(His) (R03655, EC 6.1.1.21). Catalysed by histidyl-tRNA synthetase: hisS (Geob_2622).
L-Isoleucine => L-Isoleucyl-tRNA(Ile). ATP + L-Isoleucine + tRNA(Ile) <=> AMP + Diphosphate + L-Isoleucyl-tRNA(Ile) (R03656, EC 6.1.1.5). Catalysed by isoleucyl-tRNA synthetase: ileS (Geob_0392).
L-Leucine => L-Leucyl-tRNA. ATP + L-Leucine + tRNA(Leu) <=> AMP + Diphosphate + L-Leucyl-tRNA (R03657, EC 6.1.1.4). Catalysed by leucyl-tRNA synthetase: leuS (Geob_2171).
L-Lysine => L-Lysyl-tRNA. ATP + L-Lysine + tRNA(Lys) <=> AMP + Diphosphate + L-Lysyl-tRNA (R03658, EC 6.1.1.6). Catalysed by lysyl-tRNA synthetase, class II: lysS (Geob_2094).
L-Methionine => L-Methionyl-tRNA. ATP + L-Methionine + tRNA(Met) <=> AMP + Diphosphate + L-Methionyl-tRNA (R03659, EC 6.1.1.10). Catalysed by methionyl-tRNA synthetase: metG (Geob_2149).
L-Methionyl-tRNA + 10-Formyltetrahydrofolate <=> Tetrahydrofolate + N-Formylmethionyl-tRNA (R03940, EC 2.1.2.9). Catalysed by methionyl-tRNA formyltransferase: fmt (Geob_0952), arnG (Geob_1550).
L-Phenylalanine => L-Phenylalanyl-tRNA(Phe). ATP + L-Phenylalanine + tRNA(Phe) <=> AMP + Diphosphate + L-Phenylalanyl-tRNA(Phe) (R03660, EC 6.1.1.20). Catalysed by phenylalanyl-tRNA synthetase alpha chain: pheS (Geob_3361); phenylalanyl-tRNA synthetase beta chain: pheT (Geob_3360).
L-Proline => L-Prolyl-tRNA(Pro). ATP + L-Proline + tRNA(Pro) <=> AMP + Diphosphate + L-Prolyl-tRNA(Pro) (R03661, EC 6.1.1.15). Catalysed by prolyl-tRNA synthetase: proS (Geob_2401).
L-Serine => L-Seryl-tRNA(Ser). ATP + L-Serine + tRNA(Ser) <=> AMP + Diphosphate + L-Seryl-tRNA(Ser) (R03662, EC 6.1.1.11). Catalysed by seryl-tRNA synthetase: serS (Geob_1192).
L-Threonine => L-Threonyl-tRNA(Thr). ATP + L-Threonine + tRNA(Thr) <=> AMP + Diphosphate + L-Threonyl-tRNA(Thr) (R03663, EC 6.1.1.3). Catalysed by threonyl-tRNA synthetase: thrS (Geob_3365).
L-Tryptophan => L-Tryptophanyl-tRNA(Trp). ATP + L-Tryptophan + tRNA(Trp) <=> AMP + Diphosphate + L-Tryptophanyl-tRNA(Trp) (R03664, EC 6.1.1.2). Catalysed by tryptophanyl-tRNA synthetase: trpS (Geob_3016).
L-Valine => L-Valyl-tRNA(Val). ATP + L-Valine + tRNA(Val) <=> AMP + Diphosphate + L-Valyl-tRNA(Val) (R03665, EC 6.1.1.9). Catalysed by valyl-tRNA synthetase: valS (Geob_3082).
L-Aspartate => L-Aspartyl-tRNA(Asp). tRNA(Asp) + L-Aspartate + ATP <=> L-Aspartyl-tRNA(Asp) + Diphosphate + AMP (R05577, EC 6.1.1.12). Catalysed by aspartyl-tRNA synthetase: aspS (Geob_2661).
L-Glutamate => L-Glutamyl-tRNA(Glu). tRNA(Glu) + L-Glutamate + ATP <=> L-Glutamyl-tRNA(Glu) + Diphosphate + AMP (R05578, EC 6.1.1.17). Catalysed by glutamyl-tRNA synthetase: gltX (Geob_2921).
L-Serine => L-Seryl-tRNA(Sec). ATP + L-Serine + tRNA(Sec) <=> AMP + Diphosphate + L-Seryl-tRNA(Sec) (R08218, EC 6.1.1.11). Catalysed by seryl-tRNA synthetase: serS.
L-Seryl-tRNA(Sec) => L-Selenocysteinyl-tRNA(Sec). L-Seryl-tRNA(Sec) + Selenophosphoric acid <=> L-Selenocysteinyl-tRNA(Sec) + Orthophosphate (R08219, EC 2.9.1.1). Catalysed by L-seryl-tRNA(Ser) seleniumtransferase: selA (Geob_0561).

Other genes on the map
Geob_R0042: tRNA-His [K14226]
Geob_R0044: tRNA-Pro [K14232]
Geob_R0057: tRNA-Trp [K14235]
